Organism: Rhodovulum kholense. Proteins placed by automatic annotation (unreviewed entries).

Member: ferredoxin:protochlorophyllide reductase (ATP-dependent) (EC 1.3.7.7). Genes: bchL (C8N38_102380, A0A8E2VM65), bchN (C8N38_102383, A0A8E3ARZ5), bchB (C8N38_102382, A0A8E3AS08)
  chlorophyllide a + oxidized 2[4Fe-4S]-[ferredoxin] + 2 ADP + 2 phosphate = protochlorophyllide a + reduced 2[4Fe-4S]-[ferredoxin] + 2 ATP + 2 H2O [RHEA:28202]
Member: magnesium-protoporphyrin IX monomethyl ester (oxidative) cyclase (EC 1.14.13.81). Genes: acsF (C8N38_102373, A0A8E2VPD8)
  Mg-protoporphyrin IX 13-monomethyl ester + 3 NADPH + 3 O2 + 2 H(+) = 3,8-divinyl protochlorophyllide a + 3 NADP(+) + 5 H2O [RHEA:33235]

Pathway: bacteriochlorophyll biosynthesis (light-independent) (porphyrin-containing compound metabolism) in Rhodovulum kholense.
